Citrate cycle (TCA cycle) - Chlamydia serpentis
KEGG pathway csee00020
Organism: Chlamydia serpentis (Prokaryotes > Bacteria > Chlamydiota > Chlamydia)
Genes are placed on KEGG's reference pathway by orthology. The organism may not use every step.
Class: Metabolism > Carbohydrate metabolism

[Citrate cycle, second carbon oxidation, 2-oxoglutarate => oxaloacetate (module M00011, complete in this genome)]
1. 2-Oxoglutarate + Enzyme N6-(lipoyl)lysine => [Dihydrolipoyllysine-residue succinyltransferase] S-succinyldihydrolipoyllysine. 2-Oxoglutarate + Thiamin diphosphate <=> 3-Carboxy-1-hydroxypropyl-ThPP + CO2 (R00621, EC 1.2.4.2). Catalysed by 2-oxoglutarate dehydrogenase E1 component: kgd (C10C_0343). Then: 3-Carboxy-1-hydroxypropyl-ThPP + Enzyme N6-(lipoyl)lysine <=> [Dihydrolipoyllysine-residue succinyltransferase] S-succinyldihydrolipoyllysine + Thiamin diphosphate (R03316, EC 1.2.4.2). Catalysed by 2-oxoglutarate dehydrogenase E1 component: kgd. Alternatively: 2-Oxoglutarate + Enzyme N6-(lipoyl)lysine <=> [Dihydrolipoyllysine-residue succinyltransferase] S-succinyldihydrolipoyllysine + CO2 (R01700, EC 1.2.4.2). Catalysed by 2-oxoglutarate dehydrogenase E1 component: kgd.
2. [Dihydrolipoyllysine-residue succinyltransferase] S-succinyldihydrolipoyllysine <=> Succinyl-CoA + Enzyme N6-(dihydrolipoyl)lysine. Succinyl-CoA + Enzyme N6-(dihydrolipoyl)lysine <=> CoA + [Dihydrolipoyllysine-residue succinyltransferase] S-succinyldihydrolipoyllysine (R02570, EC 2.3.1.61). Catalysed by 2-oxoglutarate dehydrogenase E2 component (dihydrolipoamide succinyltransferase): odhB (C10C_0342), pdhC_2 (C10C_0483).
3. Enzyme N6-(dihydrolipoyl)lysine <=> Enzyme N6-(lipoyl)lysine. Enzyme N6-(dihydrolipoyl)lysine + NAD+ <=> Enzyme N6-(lipoyl)lysine + NADH + H+ (R07618, EC 1.8.1.4). Catalysed by dihydrolipoyl dehydrogenase: pdhD (C10C_0803).
4. Succinyl-CoA <=> Succinate. ATP + Succinate + CoA <=> ADP + Orthophosphate + Succinyl-CoA (R00405, EC 6.2.1.5). Catalysed by succinyl-CoA synthetase alpha subunit: sucD (C10C_0946); succinyl-CoA synthetase beta subunit: sucC (C10C_0945).
5. Succinate <=> Fumarate. Quinone + Succinate <=> Hydroquinone + Fumarate (R02164, EC 1.3.5.1). Catalysed by succinate dehydrogenase flavoprotein subunit: frdA (C10C_0760); succinate dehydrogenase iron-sulfur subunit: frdB (C10C_0761); succinate dehydrogenase cytochrome b subunit: C10C_0759.
6. Fumarate <=> (S)-Malate. (S)-Malate <=> Fumarate + H2O (R01082, EC 4.2.1.2). Catalysed by fumarate hydratase, class II: fumC (C10C_0985).
7. (S)-Malate <=> Oxaloacetate. (S)-Malate + NAD+ <=> Oxaloacetate + NADH + H+ (R00342, EC 1.1.1.37). Catalysed by malate dehydrogenase: mdh (C10C_1000).

[Pyruvate oxidation, pyruvate => acetyl-CoA (module M00307, complete in this genome)]
1. Pyruvate + Thiamin diphosphate => 2-(alpha-Hydroxyethyl)thiamine diphosphate. Pyruvate + Thiamin diphosphate <=> 2-(alpha-Hydroxyethyl)thiamine diphosphate + CO2 (R00014, EC 1.2.4.1). Catalysed by pyruvate dehydrogenase E1 component subunit alpha: acoA (C10C_0274); pyruvate dehydrogenase E1 component subunit beta: bfmBAB_2 (C10C_0275).
2. 2-(alpha-Hydroxyethyl)thiamine diphosphate + Enzyme N6-(lipoyl)lysine <=> [Dihydrolipoyllysine-residue acetyltransferase] S-acetyldihydrolipoyllysine + Thiamin diphosphate (R03270, EC 1.2.4.1). Catalysed by pyruvate dehydrogenase E1 component subunit alpha: acoA; pyruvate dehydrogenase E1 component subunit beta: bfmBAB_2.
3. [Dihydrolipoyllysine-residue acetyltransferase] S-acetyldihydrolipoyllysine <=> Acetyl-CoA + Enzyme N6-(dihydrolipoyl)lysine. Acetyl-CoA + Enzyme N6-(dihydrolipoyl)lysine <=> CoA + [Dihydrolipoyllysine-residue acetyltransferase] S-acetyldihydrolipoyllysine (R02569, EC 2.3.1.12). Catalysed by pyruvate dehydrogenase E2 component (dihydrolipoyllysine-residue acetyltransferase): pdhC_1 (C10C_0276).
* Alternative to steps 1-3: Pyruvate => Acetyl-CoA. Pyruvate + CoA + NAD+ <=> Acetyl-CoA + CO2 + NADH + H+ (R00209, EC 1.2.1.104). Catalysed by pyruvate dehydrogenase E1 component subunit alpha: acoA; pyruvate dehydrogenase E1 component subunit beta: bfmBAB_2; dihydrolipoyl dehydrogenase: pdhD; pyruvate dehydrogenase E2 component (dihydrolipoyllysine-residue acetyltransferase): pdhC_1.
4. Enzyme N6-(dihydrolipoyl)lysine <=> Enzyme N6-(lipoyl)lysine. Reaction R07618 (pdhD), as in step 3 of module M00011.

[Further reactions]
* Oxaloacetate => Phosphoenolpyruvate. GTP + Oxaloacetate <=> GDP + Phosphoenolpyruvate + CO2 (R00431, EC 4.1.1.32). Catalysed by phosphoenolpyruvate carboxykinase (GTP): pckG (C10C_0821).
* Oxaloacetate => Phosphoenolpyruvate. ITP + Oxaloacetate <=> IDP + Phosphoenolpyruvate + CO2 (R00726, EC 4.1.1.32). Catalysed by phosphoenolpyruvate carboxykinase (GTP): pckG.

[Modules complete in this genome]
* Citrate cycle, second carbon oxidation, 2-oxoglutarate => oxaloacetate (M00011)
* Pyruvate oxidation, pyruvate => acetyl-CoA (M00307)
